A KEGG organism pathway
Organism: Azospira inquinata (Prokaryotes > Bacteria > Betaproteobacteria > Azospira)
Derived from the reference map by orthology, which does not show that the pathway is active here.
Only part of this genome's gene assignments is listed here.

## Reaction sequence 1 (genes listed for only part of it)
1) beta-D-Glucose 6-phosphate => D-Glucono-1,5-lactone 6-phosphate. Reaction R02736 or R10907.
2) D-Glucono-1,5-lactone 6-phosphate => 6-Phospho-D-gluconate. Reaction R02035.
3) 6-Phospho-D-gluconate => D-Ribulose 5-phosphate. Reaction R01528 or R10221.
4) D-Ribulose 5-phosphate <=> D-Xylulose 5-phosphate (R01529, EC 5.1.3.1). Catalysed by ribulose-phosphate 3-epimerase: rpe (Azoinq_04145).
5) From the product of step 3: D-Ribulose 5-phosphate <=> D-Ribose 5-phosphate. D-Ribose 5-phosphate <=> D-Ribulose 5-phosphate (R01056, EC 5.3.1.6). Catalysed by ribose 5-phosphate isomerase A: rpiA (Azoinq_03670).
6) D-Ribose 5-phosphate + D-Xylulose 5-phosphate <=> Sedoheptulose 7-phosphate + D-Glyceraldehyde 3-phosphate. Sedoheptulose 7-phosphate + D-Glyceraldehyde 3-phosphate <=> D-Ribose 5-phosphate + D-Xylulose 5-phosphate (R01641, EC 2.2.1.1). Catalysed by transketolase: tkt (Azoinq_03745).
7) Sedoheptulose 7-phosphate + D-Glyceraldehyde 3-phosphate <=> D-Erythrose 4-phosphate + D-Fructose 6-phosphate. Reaction R08575.
8) D-Erythrose 4-phosphate + D-Xylulose 5-phosphate <=> D-Fructose 6-phosphate + D-Glyceraldehyde 3-phosphate. D-Fructose 6-phosphate + D-Glyceraldehyde 3-phosphate <=> D-Erythrose 4-phosphate + D-Xylulose 5-phosphate (R01067, EC 2.2.1.1). Catalysed by transketolase: tkt.
9) D-Fructose 6-phosphate <=> alpha-D-Glucose 6-phosphate. alpha-D-Glucose 6-phosphate <=> D-Fructose 6-phosphate (R13199, EC 5.3.1.9). Catalysed by glucose-6-phosphate isomerase: pgi (Azoinq_04890).
10) alpha-D-Glucose 6-phosphate <=> beta-D-Glucose 6-phosphate (R02739, EC 5.3.1.9). Catalysed by glucose-6-phosphate isomerase: pgi.

## Reaction sequence 2 (genes listed for only part of it)
1) D-Ribulose 5-phosphate + Formaldehyde <=> D-arabino-Hex-3-ulose 6-phosphate. Reaction R05338.
2) D-arabino-Hex-3-ulose 6-phosphate <=> D-Fructose 6-phosphate. Reaction R05339.
3) D-Fructose 6-phosphate => D-Fructose 1,6-bisphosphate. ATP + D-Fructose 6-phosphate <=> ADP + D-Fructose 1,6-bisphosphate (R00756, EC 2.7.1.11). Catalysed by ATP-dependent phosphofructokinase / diphosphate-dependent phosphofructokinase: Azoinq_11530.
4) D-Fructose 1,6-bisphosphate <=> D-Glyceraldehyde 3-phosphate. D-Fructose 1,6-bisphosphate <=> Glycerone phosphate + D-Glyceraldehyde 3-phosphate (R01068, EC 4.1.2.13). Catalysed by fructose-bisphosphate aldolase, class II: Azoinq_03845.

## Further reactions
- D-Ribose 5-phosphate <=> 5-Phospho-alpha-D-ribose 1-diphosphate. ATP + D-Ribose 5-phosphate <=> AMP + 5-Phospho-alpha-D-ribose 1-diphosphate (R01049, EC 2.7.6.1). Catalysed by ribose-phosphate pyrophosphokinase: Azoinq_09090.
- D-Xylulose 5-phosphate => D-Glyceraldehyde 3-phosphate. D-Xylulose 5-phosphate + Orthophosphate <=> Acetyl phosphate + D-Glyceraldehyde 3-phosphate + H2O (R01621, EC 4.1.2.9). Catalysed by xylulose-5-phosphate/fructose-6-phosphate phosphoketolase: Azoinq_08670.
- D-Fructose 6-phosphate <=> D-Fructose 1,6-bisphosphate. Diphosphate + D-Fructose 6-phosphate <=> Orthophosphate + D-Fructose 1,6-bisphosphate (R00764, EC 2.7.1.90). Catalysed by ATP-dependent phosphofructokinase / diphosphate-dependent phosphofructokinase: Azoinq_11530.
- D-Fructose 1,6-bisphosphate => D-Fructose 6-phosphate. D-Fructose 1,6-bisphosphate + H2O <=> D-Fructose 6-phosphate + Orthophosphate (R00762, EC 3.1.3.11). Catalysed by fructose-1,6-bisphosphatase I: Azoinq_03735.
- alpha-D-Glucose 6-phosphate <=> beta-D-Fructose 6-phosphate (R02740, EC 5.3.1.9). Catalysed by glucose-6-phosphate isomerase: pgi.
- alpha-D-Ribose 1-phosphate <=> D-Ribose 5-phosphate (R01057, EC 5.4.2.2). Catalysed by phosphomannomutase / phosphoglucomutase: Azoinq_02730.

The pathway described above: Pentose phosphate pathway - Azospira inquinata
KEGG pathway aiq00030
Class: Metabolism > Carbohydrate metabolism

The pentose phosphate pathway is a process of glucose turnover that produces NADPH as reducing equivalents and pentoses as essential parts of nucleotides. There are two different phases in the pathway. One is irreversible oxidative phase in which glucose-6P is converted to ribulose-5P by oxidative decarboxylation, and NADPH is generated. The other is reversible non-oxidative phase in which phosphorylated sugars are interconverted to generate xylulose-5P, ribulose-5P, and ribose-5P. Phosphoribosyl pyrophosphate (PRPP) formed from ribose-5P is an activated compound used in the biosynthesis of histidine and purine/pyrimidine nucleotides. This pathway map also shows the Entner-Doudoroff pathway where 6-P-gluconate is dehydrated and then cleaved into pyruvate and glyceraldehyde-3P.

## Modules complete in this genome
- PRPP biosynthesis, ribose-5P => PRPP (M00005)
